Protein biosynthesis > ribosome biogenesis > large ribosomal subunit (LSU) > LSU proteome > component RPL30
Prasinoderma coloniale, MapMan bin assignment (PLAZA 5.0)

Identifier: 17.1.2.1.31
Parent bin: Protein biosynthesis > ribosome biogenesis > large ribosomal subunit (LSU) > LSU proteome

Genes assigned to this bin (1):
- PRCOL_00003497
